Organism: Rattus norvegicus (translated from human by orthology)
Evidence: text mining, prediction, high-throughput screens or automatic expansion of pathway diagrams; not curated as such by hand

Text-mined or predicted regulation:
- E2f4 regulates transcription of [this gene product] [ENCODE-proximal, HTRIdb, PAZAR, DoRothEA confidence D; PMID 17531812]
- Transcription factors without a cited paper, each regulates transcription of [this gene product]: A0A8I5ZMQ8 [ENCODE-proximal, PAZAR, DoRothEA confidence D]; A6JL60, Sp2, Tbp [ENCODE-proximal]; Egr1, Ets1, Foxp1, Spi1, Tfap2c [PAZAR, DoRothEA confidence D]; Nr2c2 [ReMap, DoRothEA confidence D]

Target: Rps20l4
Identifier: D3ZZK1